DTTP biosynthesis in Halopseudomonas oceani

Class: Pyrimidine metabolism. Proteins placed by automatic annotation (unreviewed entries).

Member: thymidylate synthase (EC 2.1.1.45). Genes: thyA (C1949_12545, A0A2P4EU02)
  dUMP + (6R)-5,10-methylene-5,6,7,8-tetrahydrofolate = 7,8-dihydrofolate + dTMP [RHEA:12104]
